# Amino acid metabolism > degradation > proline

Organism: Sequoiadendron giganteum
Source: MapMan bin assignment (PLAZA 5.0)

Amino acid metabolism > degradation > proline > proline dehydrogenase (3):
SEGI_12591, SEGI_34483, SEGI_38529

Amino acid metabolism > degradation > proline > delta-1-pyrroline-5-carboxylate dehydrogenase (1):
SEGI_08975

Identifier: 4.2.3
Parent bin: Amino acid metabolism > degradation
Child terms with annotated genes: Amino acid metabolism > degradation > proline > proline dehydrogenase (3); Amino acid metabolism > degradation > proline > delta-1-pyrroline-5-carboxylate dehydrogenase (1)
